GDP-L-fucose biosynthesis via de novo pathway in Plasmodium relictum

Class: Nucleotide-sugar biosynthesis. Proteins placed by automatic annotation (unreviewed entries).

Other members. Genes: FS (PRELSG_0811900, A0A1J1H7X1)
